Mitochondrial pyruvate metabolism

Organism: Arabidopsis thaliana
Source: Plant Reactome R-ATH-1119351; GO: pyruvate catabolic process (GO:0042867)

Inferred computationally, by protein orthology, from the curated rice pathway; names of forms and residue numbers follow that pathway's proteins.

Parent pathway: Generation of precursor metabolites and energy

Steps:

Reaction 1: pyruvate + CoA-SH + NAD+ => acetyl-CoA + CO2 + NADH + H+
Reaction: PYR + CoA-SH + NAD+ => Ac-CoA + CO2 + NADH + H+
Compartment: mitochondrial matrix
Catalyst: PDH complex, obsolete pyruvate dehydrogenase activity
Where:
  PYR = pyruvate
  CoA-SH = coenzyme A(4-)
  Ac-CoA = acetyl-CoA(4-)
  PDH complex = complex of 12 LPD E3:FAD complex, 20 PDH E1 heterotetramer, 20 PDH E2 trimer
  LPD E3:FAD complex = complex of FAD, Homologues of LPDE3-1 (LOC_OS01G22520.1)
  Homologues of LPDE3-1 (LOC_OS01G22520.1) = any of LPDE3-1 (LOC_OS01G22520.1) (mtLPD1), LPDE3-1 (LOC_OS01G22520.1) (mtLPD2)
  PDH E1 heterotetramer = complex of 2 Ghost homologue of PDHE1A, 2 Ghost homologue of PDHE1B, 2 FAD
  PDH E2 trimer = complex of 3 Ghost homologue of PDHE2
Leads on, in another pathway, to: oxaloacetate + acetyl-CoA + H2O => citrate + CoA-SH (in TCA cycle (plant))

Participating genes (2): mtLPD1, mtLPD2